Organism: Enterococcus canintestini. Proteins placed by automatic annotation (unreviewed entries).

Sub-pathway: L-homoserine from L-aspartate
Step 1 of 3: aspartate kinase (EC 2.7.2.4). Genes: AKL21_09570 (A0A267HS80)
  L-aspartate + ATP = 4-phospho-L-aspartate + ADP [RHEA:23776]
Step 2 of 3: aspartate-semialdehyde dehydrogenase (EC 1.2.1.11). Genes: asd (AKL21_02815, A0A267HU34)
  L-aspartate 4-semialdehyde + phosphate + NADP(+) = 4-phospho-L-aspartate + NADPH + H(+) [RHEA:24284]
Step 3 of 3: homoserine dehydrogenase (EC 1.1.1.3). Genes: AKL21_09320 (A0A267HSS1)
  L-homoserine + NADP(+) = L-aspartate 4-semialdehyde + NADPH + H(+) [RHEA:15761]

Pathway: L-methionine biosynthesis via de novo pathway (amino-acid biosynthesis) in Enterococcus canintestini.
